# beta-Lactam resistance - Actinomadura sp. WMMB 499
KEGG pathway actw01501
Organism: Actinomadura sp. WMMB 499 (Prokaryotes > Bacteria > Actinomycetota > Actinomadura)
Projected from a reference pathway through KEGG orthologs, so not all of it need apply to this organism.
Class: Human Diseases > Drug resistance: antimicrobial

[Interactions and regulation (reference wiring, genes placed by orthology)]
- bla/F7P10_29710 [penP] inhibits beta-Lactam antibiotics.
- beta-Lactam antibiotics inhibits mrdA and F7P10_37015 [ftsI].
- beta-Lactam antibiotics indirectly activates F7P10_39910 [oppC].
- F7P10_39910 [oppC] indirectly activates F7P10_25830 [nagZ]/F7P10_27985 [nagZ]/F7P10_35110 [nagZ].

[Genes]
- F7P10_25830: beta-hexosaminidase [K01207; EC 3.2.1.52]
- F7P10_27985: glycoside hydrolase family 3 protein [K01207; EC 3.2.1.52]
- F7P10_35110: glycoside hydrolase family 3 protein [K01207; EC 3.2.1.52]
- F7P10_37015: penicillin-binding protein 2 [K03587; EC 3.4.16.4]
- mrdA (F7P10_07885): penicillin-binding protein 2 [K05515; EC 3.4.16.4]
- F7P10_39910: ABC transporter permease [K15582]
- bla (F7P10_27250): class A beta-lactamase [K17836; EC 3.5.2.6]
- F7P10_29710: serine hydrolase [K17836; EC 3.5.2.6]
- bla (F7P10_29725): class A beta-lactamase [K17836; EC 3.5.2.6]

[Modules complete in this genome]
- beta-Lactam resistance, Bla system (M00627)
